Allantoin Degradation (Anaerobic) (SMP0474802)

Organism: Aeromonas media WS
Category: Metabolite Pathway / Metabolic
Propagated by homology from SMP0002064

Summary:
Allantoin can be degraded in anaerobic conditions. The first step involves allantoin being degraded by an allantoinase resulting in an allantoate. This compound in turn is metabolized by reacting with water and 2 hydrogen ions through an allantoate amidohydrolase resulting in the release of a carbon dioxide, ammonium and an S-ureidoglycine. The latter compund is further degrades through a S-ureidoglycine aminohydrolase resulting in the release of an ammonium and an S-ureidoglycolate. S-ureidoglycolate can be metabolized into oxalurate by two different reactions. The first reactions involves a NAD driven ureidoglycolate dehydrogenase resulting in the release of a hydrogen ion , an NADH and a oxalurate. On the other hand S-ureidoglycolate can react with NADP resulting in the release of an NADPH, a hydroge ion and an oxalurate. It is hypothesized that oxalurate can interact with a phosphate and release a a carbamoyl phosphate and an oxamate. The carbamoyl phosphate can be further degraded by reacting with an ADP, and a hydrogen ion through a carbamate kinase resulting in the release of an ammonium , ATP and carbon dioxide

Compounds and other labels in the diagram:
(S)-(+)-allantoin; (S)-Ureidoglycolic acid; Allantoic acid; Ammonium; Carbamoyl phosphate; Elongation; NADH; NAD  H+; NADP; NADPH; Oxalureate; Oxamate; Protein; S-ureidoglycine